Xylan degradation in Heyndrickxia sporothermodurans

Class: Glycan degradation. Proteins placed by automatic annotation (unreviewed entries).

Other members. Genes: B4102_0291 (A0A150KTC4)
